A KEGG organism pathway
Organism: Halioglobus maricola (Prokaryotes > Bacteria > other Gammaproteobacteria > Halioglobus)
Derived from the reference map by orthology, which does not show that the pathway is active here.

[Reaction sequence 1]
1) Phosphoenolpyruvate + D-Erythrose 4-phosphate => 2-Dehydro-3-deoxy-D-arabino-heptonate 7-phosphate. Phosphoenolpyruvate + D-Erythrose 4-phosphate + H2O <=> 2-Dehydro-3-deoxy-D-arabino-heptonate 7-phosphate + Orthophosphate (R01826, EC 2.5.1.54). Catalysed by 3-deoxy-7-phosphoheptulonate synthase: EY643_08290, EY643_10060, EY643_18185.
2) 2-Dehydro-3-deoxy-D-arabino-heptonate 7-phosphate => 3-Dehydroquinate. 2-Dehydro-3-deoxy-D-arabino-heptonate 7-phosphate <=> 3-Dehydroquinate + Orthophosphate (R03083, EC 4.2.3.4). Catalysed by 3-dehydroquinate synthase: EY643_18560.
3) 3-Dehydroquinate <=> 3-Dehydroshikimate. 3-Dehydroquinate <=> 3-Dehydroshikimate + H2O (R03084, EC 4.2.1.10). Catalysed by 3-dehydroquinate dehydratase II: aroQ (EY643_01865).
4) 3-Dehydroshikimate <=> Shikimate. Shikimate + NADP+ <=> 3-Dehydroshikimate + NADPH + H+ (R02413, EC 1.1.1.25). Catalysed by shikimate dehydrogenase: EY643_00115.
5) Shikimate => Shikimate 3-phosphate. ATP + Shikimate <=> ADP + Shikimate 3-phosphate (R02412, EC 2.7.1.71). Catalysed by shikimate kinase: EY643_00625, aroK (EY643_18565).
6) Shikimate 3-phosphate <=> 5-O-(1-Carboxyvinyl)-3-phosphoshikimate. Phosphoenolpyruvate + Shikimate 3-phosphate <=> Orthophosphate + 5-O-(1-Carboxyvinyl)-3-phosphoshikimate (R03460, EC 2.5.1.19). Catalysed by 3-phosphoshikimate 1-carboxyvinyltransferase: aroA (EY643_06515).
7) 5-O-(1-Carboxyvinyl)-3-phosphoshikimate => Chorismate. 5-O-(1-Carboxyvinyl)-3-phosphoshikimate <=> Chorismate + Orthophosphate (R01714, EC 4.2.3.5). Catalysed by chorismate synthase: EY643_10450.

[Reaction sequence 2]
1) Chorismate => Anthranilate. Chorismate + Ammonia <=> Anthranilate + Pyruvate + H2O (R00985, EC 4.1.3.27). Catalysed by anthranilate synthase component I: EY643_01790; anthranilate synthase component II: EY643_01795. Alternatively: Chorismate + L-Glutamine <=> Anthranilate + Pyruvate + L-Glutamate (R00986, EC 4.1.3.27). Catalysed by anthranilate synthase component I: EY643_01790; anthranilate synthase component II: EY643_01795.
2) Anthranilate <=> N-(5-Phospho-D-ribosyl)anthranilate. N-(5-Phospho-D-ribosyl)anthranilate + Diphosphate <=> Anthranilate + 5-Phospho-alpha-D-ribose 1-diphosphate (R01073, EC 2.4.2.18). Catalysed by anthranilate phosphoribosyltransferase: trpD (EY643_01800).
3) N-(5-Phospho-D-ribosyl)anthranilate <=> 1-(2-Carboxyphenylamino)-1-deoxy-D-ribulose 5-phosphate (R03509, EC 5.3.1.24). Catalysed by phosphoribosylanthranilate isomerase: EY643_11275.
4) 1-(2-Carboxyphenylamino)-1-deoxy-D-ribulose 5-phosphate <=> Indoleglycerol phosphate. 1-(2-Carboxyphenylamino)-1-deoxy-D-ribulose 5-phosphate <=> Indoleglycerol phosphate + CO2 + H2O (R03508, EC 4.1.1.48). Catalysed by indole-3-glycerol phosphate synthase: trpC (EY643_01805).
5) Indoleglycerol phosphate <=> L-Tryptophan. L-Serine + Indoleglycerol phosphate <=> L-Tryptophan + D-Glyceraldehyde 3-phosphate + H2O (R02722, EC 4.2.1.20). Catalysed by tryptophan synthase alpha chain: EY643_11265; tryptophan synthase beta chain: trpB (EY643_11270).

[Further reactions]
Chorismate <=> Prephenate (R01715, EC 5.4.99.5). Catalysed by chorismate mutase / prephenate dehydratase: pheA (EY643_06505).
Prephenate => Phenylpyruvate. Prephenate <=> Phenylpyruvate + H2O + CO2 (R01373, EC 4.2.1.51). Catalysed by chorismate mutase / prephenate dehydratase: pheA.
Phenylpyruvate <=> L-Phenylalanine. L-Phenylalanine + 2-Oxoglutarate <=> Phenylpyruvate + L-Glutamate (R00694, EC 2.6.1.1, 2.6.1.9). Catalysed by aspartate aminotransferase: EY643_15335; histidinol-phosphate aminotransferase: EY643_10545.
3-(4-Hydroxyphenyl)pyruvate <=> L-Tyrosine. L-Tyrosine + 2-Oxoglutarate <=> 3-(4-Hydroxyphenyl)pyruvate + L-Glutamate (R00734, EC 2.6.1.1, 2.6.1.9). Catalysed by aspartate aminotransferase: EY643_15335; histidinol-phosphate aminotransferase: EY643_10545.
L-Arogenate => L-Phenylalanine. L-Arogenate <=> L-Phenylalanine + H2O + CO2 (R00691, EC 4.2.1.51). Catalysed by chorismate mutase / prephenate dehydratase: pheA.
Indoleglycerol phosphate <=> Indole. Indoleglycerol phosphate <=> Indole + D-Glyceraldehyde 3-phosphate (R02340, EC 4.2.1.20). Catalysed by tryptophan synthase alpha chain: EY643_11265; tryptophan synthase beta chain: trpB.
Indole => L-Tryptophan. L-Serine + Indole <=> L-Tryptophan + H2O (R00674, EC 4.2.1.20). Catalysed by tryptophan synthase alpha chain: EY643_11265; tryptophan synthase beta chain: trpB.
L-Phenylalanine => L-Tyrosine. Tetrahydrobiopterin + L-Phenylalanine + Oxygen <=> Dihydrobiopterin + L-Tyrosine + H2O (R01795, EC 1.14.16.1). Catalysed by phenylalanine-4-hydroxylase: EY643_07885.

Name of this pathway: Phenylalanine, tyrosine and tryptophan biosynthesis - Halioglobus maricola
KEGG pathway halc00400
Class: Metabolism > Amino acid metabolism

[Modules complete in this genome]
Shikimate pathway, phosphoenolpyruvate + erythrose-4P => chorismate (M00022)
Tryptophan biosynthesis, chorismate => tryptophan (M00023)
